A KEGG organism pathway
Organism: Alteromonas stellipolaris R10SW13 (Prokaryotes > Bacteria > other Gammaproteobacteria > Alteromonas)
Genes are placed on KEGG's reference pathway by orthology. The organism may not use every step.

Reactions:
Naringenin <=> 5,7,8-Trihydroxy-2-(4-hydroxyphenyl)-2,3-dihydro-4H-chromen-4-one (R13074). Catalysed by naringenin degradation protein FdeD: AVL56_08800; naringenin degradation protein FdeE: AVL56_08795.
5,7,8-Trihydroxy-2-(4-hydroxyphenyl)-2,3-dihydro-4H-chromen-4-one <=> (2E,4E)-2,4-Dihydroxy-4-[6-(4-hydroxyphenyl)-2,4-dioxodihydro-2H-pyran-3(4H)-ylidene]but-2-enoate (R13075). Catalysed by naringenin degradation protein FdeC: AVL56_08805.
5-(4-Hydroxyphenyl)-3-oxovalero-delta-lactone => 5-Hydroxy-5-(4-hydroxyphenyl)-3-oxopentanoate. 5-(4-Hydroxyphenyl)-3-oxovalero-delta-lactone + H2O <=> 5-Hydroxy-5-(4-hydroxyphenyl)-3-oxopentanoate (R13077). Catalysed by naringenin degradation protein FdeB: AVL56_08810.
Daidzin => Daidzein. Daidzin + H2O <=> Daidzein + beta-D-Glucose (R13051, EC 3.2.1.21). Catalysed by beta-glucosidase: AVL56_04185, AVL56_08720, AVL56_18430; beta-glucosidase: AVL56_18390, AVL56_19740.
Genistin => Genistein. Genistin + H2O <=> Genistein + beta-D-Glucose (R13052, EC 3.2.1.21). Catalysed by beta-glucosidase: AVL56_04185, AVL56_08720, AVL56_18430; beta-glucosidase: AVL56_18390, AVL56_19740.
Isoquercitrin => Quercetin. Isoquercitrin + H2O <=> Quercetin + beta-D-Glucose (R13065, EC 3.2.1.21). Catalysed by beta-glucosidase: AVL56_04185, AVL56_08720, AVL56_18430; beta-glucosidase: AVL56_18390, AVL56_19740.
Naringenin 7-O-beta-D-glucoside => Naringenin. Naringenin 7-O-beta-D-glucoside + H2O <=> Naringenin + beta-D-Glucose (R13081, EC 3.2.1.21). Catalysed by beta-glucosidase: AVL56_04185, AVL56_08720, AVL56_18430; beta-glucosidase: AVL56_18390, AVL56_19740.

This pathway is Degradation of flavonoids - Alteromonas stellipolaris R10SW13.
KEGG pathway aaw00946
Class: Metabolism > Biosynthesis of other secondary metabolites

Flavonoids are polyphenolic compounds with the C6-C3-C6 skeleton structure. Natural flavonoids, including their O-glycoside and C-glycoside forms, are synthesized as plant secondary metabolites and thus ubiquitously found in foods of plant origin. Because of the potential health benefits of dietary flavonoids, there has been much interest in characterizing the involvement of gut microbiome and identifying key metabolites and their interactions. For example, equol metabolized from soy products is known to have estrogenic activity.
